UDP-N-acetyl-alpha-D-glucosamine biosynthesis in Scleroderma citrinum Foug A

Class: Nucleotide-sugar biosynthesis. Proteins placed by automatic annotation (unreviewed entries).

Sub-pathway: N-acetyl-alpha-D-glucosamine 1-phosphate from alpha-D-glucosamine 6-phosphate (route I)
Step 1 of 2: glucosamine-phosphate N-acetyltransferase (EC 2.3.1.4). Genes: SCLCIDRAFT_142893 (A0A0C2ZFJ0)
  D-glucosamine 6-phosphate + acetyl-CoA = N-acetyl-D-glucosamine 6-phosphate + CoA + H(+) [RHEA:10292]
Step 2 of 2: phosphoacetylglucosamine mutase (EC 5.4.2.3). Genes: SCLCIDRAFT_1209332 (A0A0C3EKQ3)
  N-acetyl-alpha-D-glucosamine 1-phosphate = N-acetyl-D-glucosamine 6-phosphate [RHEA:23804]

Sub-pathway: alpha-D-glucosamine 6-phosphate from D-fructose 6-phosphate
Step 1 of 1: glutamine--fructose-6-phosphate transaminase (isomerizing) (EC 2.6.1.16). Genes: SCLCIDRAFT_1206687 (A0A0C3ECZ5)
  D-fructose 6-phosphate + L-glutamine = D-glucosamine 6-phosphate + L-glutamate [RHEA:13237]

Not placed at a step:
Other members. Genes: SCLCIDRAFT_1209155 (A0A0C3EL48)
